Organism: Muricoccus pecuniae. Proteins placed by automatic annotation (unreviewed entries).

Sub-pathway: D-alanine from L-alanine
Step 1 of 1: alanine racemase (EC 5.1.1.1). Genes: FHS87_000230 (A0A840Y054)
  L-alanine = D-alanine [RHEA:20249]

Pathway: D-alanine biosynthesis (amino-acid biosynthesis) in Muricoccus pecuniae.
